# Other glycan degradation - Geospiza fortis (medium ground-finch)
KEGG pathway gfr00511
Organism: Geospiza fortis (medium ground-finch) (Eukaryotes > Animals > Birds > Passeriformes)
Genes are placed on KEGG's reference pathway by orthology. The organism may not use every step.
Class: Metabolism > Glycan biosynthesis and metabolism

Genes
* NEU4 (102043482): neuraminidase 4 [K12357; EC 3.2.1.18]
* NEU2 (102043600): neuraminidase 2 [K12357; EC 3.2.1.18]
* GLB1 (102036710): galactosidase beta 1 [K12309; EC 3.2.1.23]
* HEXA (102039781): hexosaminidase subunit alpha [K12373; EC 3.2.1.52]
* HEXB (102042259): hexosaminidase subunit beta [K12373; EC 3.2.1.52]
* HEXD (102032952): hexosaminidase D [K14459; EC 3.2.1.52]
* 102040394: hexosaminidase D-like [K14459; EC 3.2.1.52]
* MAN2C1 (102034050): mannosidase alpha class 2C member 1 [K01191; EC 3.2.1.24]
* MAN2B2 (102041009): epididymis-specific alpha-mannosidase [K12312; EC 3.2.1.24]
* MANBA (102036626): mannosidase beta [K01192; EC 3.2.1.25]
* ENGASE (102035651): endo-beta-N-acetylglucosaminidase [K01227; EC 3.2.1.96]
* FUCA2 (102036184): fucosidase, alpha-L- 2, plasma [K01206; EC 3.2.1.51]
* FUCA1 (102037228): fucosidase, alpha-L- 1, tissue [K01206; EC 3.2.1.51]
* AGA (102032864): aspartylglucosaminidase [K01444; EC 3.5.1.26]
* 102037852: glucosylceramidase-like [K01201; EC 3.2.1.45]
* 102041766: glucosylceramidase-like [K01201; EC 3.2.1.45]
* 102041935: glucosylceramidase-like [K01201; EC 3.2.1.45]
* GBA2 (102045157): glucosylceramidase beta 2 [K17108; EC 3.2.1.45]
